# Solute transport > carrier-mediated transport > MFS superfamily > iron-regulated metal cation transporter (FPN)

Organism: Zoysia japonica ssp. nagirizaki
Source: MapMan bin assignment (PLAZA 5.0)

Genes assigned to this bin (4):
Zjn_sc00128.1.g00490.1.am.mkhc, Zjn_sc05475.1.g00010.1.am.mk, Zjn_sc00069.1.g03360.1.sm.mkhc, Zjn_sc00008.1.g07190.1.am.mkhc

Identifier: 24.2.2.13
Parent bin: Solute transport > carrier-mediated transport > MFS superfamily
